# Nonribosomal peptide structures - Thermococcus pacificus
KEGG pathway tpaf01054
Organism: Thermococcus pacificus (Prokaryotes > Archaea > Methanobacteriota > Thermococcus)
Projected from a reference pathway through KEGG orthologs, so not all of it need apply to this organism.
Class: Metabolism > Metabolism of terpenoids and polyketides

## Genes
- A3L08_07765: aspartate racemase [K01779; EC 5.1.1.13]
